Organism: Opitutus terrae PB90-1. Proteins placed by automatic annotation (unreviewed entries).

Sub-pathway: D-glyceraldehyde 3-phosphate and acetaldehyde from 2-deoxy-alpha-D-ribose 1-phosphate
Step 2 of 2: deoxyribose-phosphate aldolase (EC 4.1.2.4). Genes: deoC (Oter_1525, B1ZSQ8), deoC (Oter_2974, B1ZY60)
  2-deoxy-D-ribose 5-phosphate = D-glyceraldehyde 3-phosphate + acetaldehyde [RHEA:12821]

Pathway: 2-deoxy-D-ribose 1-phosphate degradation (carbohydrate degradation) in Opitutus terrae PB90-1.
